Clade-specific metabolism > Brassicaceae > glucosinolate degradation > nitrilase
Zea mays, MapMan bin assignment (MapMan store resource 537)

Identifier: 30.1.2.5
Parent bin: Clade-specific metabolism > Brassicaceae > glucosinolate degradation

Genes assigned to this bin (2):
- LOC542093 (nitrilase 2)
- LOC542573 (nitrilase 1)
